# Valine, leucine and isoleucine degradation - Colletotrichum higginsianum
KEGG pathway chig00280
Organism: Colletotrichum higginsianum (Eukaryotes > Fungi > Ascomycetes > Sordariomycetes)
The steps and any description are KEGG's general ones. This genome's genes are matched to them by orthology.
Class: Metabolism > Amino acid metabolism

Leucine degradation, leucine => acetoacetate + acetyl-CoA (module M00036, complete in this genome)
Step 1: L-Leucine <=> 4-Methyl-2-oxopentanoate. L-Leucine + 2-Oxoglutarate <=> 4-Methyl-2-oxopentanoate + L-Glutamate (R01090, EC 2.6.1.42). Catalysed by branched-chain amino acid aminotransferase: CH63R_08074, CH63R_08517, CH63R_09531, CH63R_09767, CH63R_11132, CH63R_14083.
Step 2: 4-Methyl-2-oxopentanoate + Enzyme N6-(lipoyl)lysine => [Dihydrolipoyllysine-residue (2-methylpropanoyl)transferase] S-(3-methylbutanoyl)dihydrolipoyllysine. 4-Methyl-2-oxopentanoate + Thiamin diphosphate <=> 3-Methyl-1-hydroxybutyl-ThPP + CO2 (R07601, EC 1.2.4.4). Catalysed by 2-oxoisovalerate dehydrogenase E1 component subunit alpha: CH63R_08072; 2-oxoisovalerate dehydrogenase E1 component subunit beta: CH63R_08042. Then: 3-Methyl-1-hydroxybutyl-ThPP + Enzyme N6-(lipoyl)lysine <=> [Dihydrolipoyllysine-residue (2-methylpropanoyl)transferase] S-(3-methylbutanoyl)dihydrolipoyllysine + Thiamin diphosphate (R07602, EC 1.2.4.4). Catalysed by 2-oxoisovalerate dehydrogenase E1 component subunit alpha: CH63R_08072; 2-oxoisovalerate dehydrogenase E1 component subunit beta: CH63R_08042.
Step 3: [Dihydrolipoyllysine-residue (2-methylpropanoyl)transferase] S-(3-methylbutanoyl)dihydrolipoyllysine => 3-Methylbutanoyl-CoA + Enzyme N6-(dihydrolipoyl)lysine. 3-Methylbutanoyl-CoA + Enzyme N6-(dihydrolipoyl)lysine <=> CoA + [Dihydrolipoyllysine-residue (2-methylpropanoyl)transferase] S-(3-methylbutanoyl)dihydrolipoyllysine (R04097, EC 2.3.1.168). Catalysed by 2-oxoisovalerate dehydrogenase E2 component (dihydrolipoyl transacylase): CH63R_00535.
Step 4: Enzyme N6-(dihydrolipoyl)lysine => Enzyme N6-(lipoyl)lysine. Enzyme N6-(dihydrolipoyl)lysine + NAD+ <=> Enzyme N6-(lipoyl)lysine + NADH + H+ (R07618, EC 1.8.1.4). Catalysed by dihydrolipoyl dehydrogenase: CH63R_01136.
Step 5: From the product of step 3: 3-Methylbutanoyl-CoA => 3-Methylcrotonyl-CoA. 3-Methylbutanoyl-CoA + FAD <=> 3-Methylcrotonyl-CoA + FADH2 (R04095, EC 1.3.8.4, 1.3.8.7). Catalysed by acyl-CoA dehydrogenase: CH63R_04256, CH63R_12147; isovaleryl-CoA dehydrogenase: CH63R_07423.
Step 6: 3-Methylcrotonyl-CoA => 3-Methylglutaconyl-CoA. ATP + 3-Methylcrotonyl-CoA + HCO3- <=> ADP + Orthophosphate + 3-Methylglutaconyl-CoA (R04138, EC 6.4.1.4). Catalysed by 3-methylcrotonyl-CoA carboxylase alpha subunit: CH63R_06959; 3-methylcrotonyl-CoA carboxylase beta subunit: CH63R_07422.
Step 7: 3-Methylglutaconyl-CoA <=> (S)-3-Hydroxy-3-methylglutaryl-CoA. (S)-3-Hydroxy-3-methylglutaryl-CoA <=> 3-Methylglutaconyl-CoA + H2O (R02085, EC 4.2.1.18). Catalysed by methylglutaconyl-CoA hydratase: CH63R_01420.
Step 8: (S)-3-Hydroxy-3-methylglutaryl-CoA => Acetoacetate. (S)-3-Hydroxy-3-methylglutaryl-CoA <=> Acetyl-CoA + Acetoacetate (R01360, EC 4.1.3.4). Catalysed by hydroxymethylglutaryl-CoA lyase: CH63R_05892.

Further reactions
  3-Methyl-2-oxobutanoic acid + Thiamin diphosphate => 2-Methyl-1-hydroxypropyl-ThPP. 3-Methyl-2-oxobutanoic acid + Thiamin diphosphate <=> 2-Methyl-1-hydroxypropyl-ThPP + CO2 (R07599, EC 1.2.4.4). Catalysed by 2-oxoisovalerate dehydrogenase E1 component subunit alpha: CH63R_08072; 2-oxoisovalerate dehydrogenase E1 component subunit beta: CH63R_08042.
  2-Methyl-1-hydroxypropyl-ThPP + Enzyme N6-(lipoyl)lysine <=> [Dihydrolipoyllysine-residue (2-methylpropanoyl)transferase] S-(2-methylpropanoyl)dihydrolipoyllysine + Thiamin diphosphate (R07600, EC 1.2.4.4). Catalysed by 2-oxoisovalerate dehydrogenase E1 component subunit alpha: CH63R_08072; 2-oxoisovalerate dehydrogenase E1 component subunit beta: CH63R_08042.
  (S)-3-Methyl-2-oxopentanoic acid + Thiamin diphosphate => 2-Methyl-1-hydroxybutyl-ThPP. (S)-3-Methyl-2-oxopentanoic acid + Thiamin diphosphate <=> 2-Methyl-1-hydroxybutyl-ThPP + CO2 (R07603, EC 1.2.4.4). Catalysed by 2-oxoisovalerate dehydrogenase E1 component subunit alpha: CH63R_08072; 2-oxoisovalerate dehydrogenase E1 component subunit beta: CH63R_08042.
  Enzyme N6-(lipoyl)lysine + 2-Methyl-1-hydroxybutyl-ThPP => [Dihydrolipoyllysine-residue (2-methylpropanoyl)transferase] S-(2-methylbutanoyl)dihydrolipoyllysine + Thiamin diphosphate. 2-Methyl-1-hydroxybutyl-ThPP + Enzyme N6-(lipoyl)lysine <=> [Dihydrolipoyllysine-residue (2-methylpropanoyl)transferase] S-(2-methylbutanoyl)dihydrolipoyllysine + Thiamin diphosphate (R07604, EC 1.2.4.4). Catalysed by 2-oxoisovalerate dehydrogenase E1 component subunit alpha: CH63R_08072; 2-oxoisovalerate dehydrogenase E1 component subunit beta: CH63R_08042.
  [Dihydrolipoyllysine-residue (2-methylpropanoyl)transferase] S-(2-methylbutanoyl)dihydrolipoyllysine => (S)-2-Methylbutanoyl-CoA + Enzyme N6-(dihydrolipoyl)lysine. (S)-2-Methylbutanoyl-CoA + Enzyme N6-(dihydrolipoyl)lysine <=> CoA + [Dihydrolipoyllysine-residue (2-methylpropanoyl)transferase] S-(2-methylbutanoyl)dihydrolipoyllysine (R03174, EC 2.3.1.168). Catalysed by 2-oxoisovalerate dehydrogenase E2 component (dihydrolipoyl transacylase): CH63R_00535.
  (S)-2-Methylbutanoyl-CoA => 2-Methylbut-2-enoyl-CoA. (S)-2-Methylbutanoyl-CoA + Acceptor <=> 2-Methylbut-2-enoyl-CoA + Reduced acceptor (R03172, EC 1.3.8.5, 1.3.8.7). Catalysed by acyl-CoA dehydrogenase: CH63R_04256, CH63R_12147; short-chain 2-methylacyl-CoA dehydrogenase: CH63R_13590.
  2-Methylbut-2-enoyl-CoA => (2S,3S)-3-Hydroxy-2-methylbutanoyl-CoA. (2S,3S)-3-Hydroxy-2-methylbutanoyl-CoA <=> 2-Methylbut-2-enoyl-CoA + H2O (R04204, EC 4.2.1.17). Catalysed by enoyl-CoA hydratase: CH63R_02202, CH63R_02957.
  2-Methylacetoacetyl-CoA => Propanoyl-CoA + Acetyl-CoA. Propanoyl-CoA + Acetyl-CoA <=> CoA + 2-Methylacetoacetyl-CoA (R00927, EC 2.3.1.16). Catalysed by acetyl-CoA acyltransferase 1: CH63R_05320, CH63R_14072.
  Acetyl-CoA <=> Acetoacetyl-CoA. 2 Acetyl-CoA <=> CoA + Acetoacetyl-CoA (R00238, EC 2.3.1.16, 2.3.1.9). Catalysed by acetyl-CoA C-acetyltransferase: CH63R_05764; acetyl-CoA acyltransferase 1: CH63R_05320, CH63R_14072.
  Acetyl-CoA + Acetoacetyl-CoA => (S)-3-Hydroxy-3-methylglutaryl-CoA. (S)-3-Hydroxy-3-methylglutaryl-CoA + CoA <=> Acetyl-CoA + H2O + Acetoacetyl-CoA (R01978, EC 2.3.3.10). Catalysed by hydroxymethylglutaryl-CoA synthase: CH63R_06528, CH63R_14147.
  [Dihydrolipoyllysine-residue (2-methylpropanoyl)transferase] S-(2-methylpropanoyl)dihydrolipoyllysine => 2-Methylpropanoyl-CoA + Enzyme N6-(dihydrolipoyl)lysine. 2-Methylpropanoyl-CoA + Enzyme N6-(dihydrolipoyl)lysine <=> CoA + [Dihydrolipoyllysine-residue (2-methylpropanoyl)transferase] S-(2-methylpropanoyl)dihydrolipoyllysine (R02662, EC 2.3.1.168). Catalysed by 2-oxoisovalerate dehydrogenase E2 component (dihydrolipoyl transacylase): CH63R_00535.
  2-Methylpropanoyl-CoA => 2-Methylprop-2-enoyl-CoA. 2-Methylpropanoyl-CoA + Acceptor <=> 2-Methylprop-2-enoyl-CoA + Reduced acceptor (R02661, EC 1.3.8.5, 1.3.8.7). Catalysed by acyl-CoA dehydrogenase: CH63R_04256, CH63R_12147; short-chain 2-methylacyl-CoA dehydrogenase: CH63R_13590.
  2-Methylprop-2-enoyl-CoA => (S)-3-Hydroxyisobutyryl-CoA. 2-Methylprop-2-enoyl-CoA + H2O <=> (S)-3-Hydroxyisobutyryl-CoA (R04224, EC 4.2.1.17). Catalysed by enoyl-CoA hydratase: CH63R_02202, CH63R_02957.
  (S)-3-Hydroxyisobutyryl-CoA => (S)-3-Hydroxyisobutyrate. (S)-3-Hydroxyisobutyryl-CoA + H2O <=> CoA + (S)-3-Hydroxyisobutyrate (R05064, EC 3.1.2.4). Catalysed by 3-hydroxyisobutyryl-CoA hydrolase: CH63R_04173.
  (S)-3-Hydroxyisobutyrate <=> (S)-Methylmalonate semialdehyde. (S)-3-Hydroxyisobutyrate + NAD+ <=> (S)-Methylmalonate semialdehyde + NADH + H+ (R05066, EC 1.1.1.31). Catalysed by 3-hydroxyisobutyrate/3-hydroxypropionate dehydrogenase: CH63R_13498.
  (S)-Methylmalonate semialdehyde => Methylmalonate. (S)-Methylmalonate semialdehyde + NAD+ + H2O <=> Methylmalonate + NADH + H+ (R03869, EC 1.2.1.3). Catalysed by aldehyde dehydrogenase (NAD+): CH63R_08810, CH63R_10327, CH63R_10785, CH63R_11153, CH63R_13470.
  Methylmalonate => (R)-Methylmalonyl-CoA. Methylmalonate + CoA + ATP <=> (R)-Methylmalonyl-CoA + AMP + Diphosphate (R03383, EC 6.2.1.-). Catalysed by malonyl-CoA/methylmalonyl-CoA synthetase: CH63R_05847.
  3-Methylcrotonyl-CoA <=> 3-Hydroxyisovaleryl-CoA. 3-Hydroxyisovaleryl-CoA <=> 3-Methylcrotonyl-CoA + H2O (R04137, EC 4.2.1.17). Catalysed by enoyl-CoA hydratase: CH63R_02202, CH63R_02957.
  Acetoacetate <=> Acetoacetyl-CoA. Succinyl-CoA + Acetoacetate <=> Succinate + Acetoacetyl-CoA (R00410, EC 2.8.3.5). Catalysed by 3-oxoacid CoA-transferase: CH63R_01179, CH63R_06858.
  Acetoacetate => Acetoacetyl-CoA. ATP + Acetoacetate + CoA <=> AMP + Diphosphate + Acetoacetyl-CoA (R01357, EC 6.2.1.16). Catalysed by acetoacetyl-CoA synthetase: CH63R_01972, CH63R_04089.
  L-Valine <=> 3-Methyl-2-oxobutanoic acid. L-Valine + 2-Oxoglutarate <=> 3-Methyl-2-oxobutanoic acid + L-Glutamate (R01214, EC 2.6.1.42). Catalysed by branched-chain amino acid aminotransferase: CH63R_08074, CH63R_08517, CH63R_09531, CH63R_09767, CH63R_11132, CH63R_14083.
  2-Methyl-3-oxopropanoate => Propanoyl-CoA. 2-Methyl-3-oxopropanoate + CoA + NAD+ <=> Propanoyl-CoA + CO2 + NADH + H+ (R00922, EC 1.2.1.27). Catalysed by malonate-semialdehyde dehydrogenase (acetylating) / methylmalonate-semialdehyde dehydrogenase: CH63R_00735.
  L-Isoleucine <=> (S)-3-Methyl-2-oxopentanoic acid. L-Isoleucine + 2-Oxoglutarate <=> (S)-3-Methyl-2-oxopentanoic acid + L-Glutamate (R02199, EC 2.6.1.42). Catalysed by branched-chain amino acid aminotransferase: CH63R_08074, CH63R_08517, CH63R_09531, CH63R_09767, CH63R_11132, CH63R_14083.
  L-3-Aminoisobutanoate <=> (S)-Methylmalonate semialdehyde. L-3-Aminoisobutanoate + 2-Oxoglutarate <=> (S)-Methylmalonate semialdehyde + L-Glutamate (R04188, EC 2.6.1.22). Catalysed by 4-aminobutyrate aminotransferase / (S)-3-amino-2-methylpropionate transaminase: CH63R_02700, CH63R_10860.

Compounds on the reference map, across all species
Acetyl-CoA; Thiamin diphosphate; Succinyl-CoA; Propanoyl-CoA; L-Leucine; 3-Methyl-2-oxobutanoic acid; Acetoacetate; L-Valine; 4-Methyl-2-oxopentanoate; Acetoacetyl-CoA; 2-Methyl-3-oxopropanoate; (S)-3-Hydroxy-3-methylglutaryl-CoA; L-Isoleucine; 2-Methylpropanoyl-CoA; (S)-3-Methyl-2-oxopentanoic acid; (S)-Methylmalonyl-CoA; (R)-3-Amino-2-methylpropanoate; (R)-Methylmalonyl-CoA; Methylmalonate; 3-Methylbutanoyl-CoA; 3-Methylcrotonyl-CoA; 3-Methylglutaconyl-CoA; L-3-Aminoisobutanoate; 2-Methylacetoacetyl-CoA; 2-Methylbut-2-enoyl-CoA; 2-Methylprop-2-enoyl-CoA; (2S,3S)-3-Hydroxy-2-methylbutanoyl-CoA; Branched chain fatty acid; 3-Hydroxyisovaleryl-CoA; (S)-3-Hydroxyisobutyryl-CoA; (S)-3-Hydroxyisobutyrate; (S)-Methylmalonate semialdehyde; Enzyme N6-(lipoyl)lysine; Enzyme N6-(dihydrolipoyl)lysine; 3-Methyl-1-hydroxybutyl-ThPP; [Dihydrolipoyllysine-residue (2-methylpropanoyl)transferase] S-(3-methylbutanoyl)dihydrolipoyllysine; 2-Methyl-1-hydroxypropyl-ThPP; [Dihydrolipoyllysine-residue (2-methylpropanoyl)transferase] S-(2-methylpropanoyl)dihydrolipoyllysine; 2-Methyl-1-hydroxybutyl-ThPP; [Dihydrolipoyllysine-residue (2-methylpropanoyl)transferase] S-(2-methylbutanoyl)dihydrolipoyllysine; (S)-2-Methylbutanoyl-CoA; 3-Hydroxyisovalerate

Modules complete in this genome
  Leucine degradation, leucine => acetoacetate + acetyl-CoA (M00036)

Related pathways
  Citrate cycle (TCA cycle); Pyrimidine metabolism; Valine, leucine and isoleucine biosynthesis; Propanoate metabolism; Terpenoid backbone biosynthesis
